One subsystem of EMBL GEMs Lysinimicrobium rhizosphaerae NBRC 109397, a genome-scale metabolic model of Lysinimicrobium rhizosphaerae NBRC 109397: 6 reactions and 4 genes.
The model file names no subsystems; reactions are grouped by the subsystem or pathway that their identifiers have in BiGG, VMH, KEGG or MetaCyc, so a group may be only a fragment of its pathway.

- L-Lysine + O2 -> CO2 + H+ + H2O + 5-Aminopentanamide in the cytosol. Lysine oxygenase (EC 1.13.12.2), no gene assigned.
- H2O + 5-Aminopentanamide -> 5-Aminopentanoate + Ammonia in the cytosol. APENTAMAH (EC 3.5.1.30), no gene assigned.
- 2-Oxoglutarate + 5-Aminopentanoate <-> L-Glutamate + 5-Oxopentanoate in the cytosol. 5-aminopentanoate:2-oxoglutarate aminotransferase (EC 2.6.1.48), encoded by WP_062310673.1.
- H2O + NAD+ + 5-Oxopentanoate -> 2 H+ + NADH + Glutarate in the cytosol. Glutarate-semialdehyde:NAD+ oxidoreductase (EC 1.2.1.20), encoded by WP_062289254.1 or WP_062310661.1 or WP_062310664.1.
- ATP + CoA + Glutarate -> ADP + Phosphate + Glutaryl-CoA in the cytosol. Glutaryl-CoA synthetase (EC 6.2.1.6), no gene assigned.
- FAD + H+ + Glutaryl-CoA -> Crotonoyl-CoA + CO2 + FADH2 in the cytosol. Glutaryl-CoA dehydrogenase (citosol) (EC 1.3.99.7), no gene assigned.

Subsystem: Lysine metabolism